# Pantothenate and CoA biosynthesis - Dalotia coriaria (greenhouse rove beetle)
KEGG pathway dcor00770
Organism: Dalotia coriaria (greenhouse rove beetle) (Eukaryotes > Animals > Insects > Coleoptera)
Derived from the reference map by orthology, which does not show that the pathway is active here.
Only part of this genome's gene assignments is listed here.
Class: Metabolism > Metabolism of cofactors and vitamins

Reactions:
- Pantothenate => D-4'-Phosphopantothenate. ATP + Pantothenate <=> ADP + D-4'-Phosphopantothenate (R03018, EC 2.7.1.33). Catalysed by type II pantothenate kinase: fbl (135801175).
- D-4'-Phosphopantothenate => (R)-4'-Phosphopantothenoyl-L-cysteine. ATP + D-4'-Phosphopantothenate + L-Cysteine <=> AMP + Diphosphate + (R)-4'-Phosphopantothenoyl-L-cysteine (R04230, EC 6.3.2.51). Catalysed by phosphopantothenate---cysteine ligase (ATP): Ppcs (135801516).
- 5,6-Dihydrouracil <=> Uracil. 5,6-Dihydrouracil + NADP+ <=> Uracil + NADPH + H+ (R00978, EC 1.3.1.2). Catalysed by dihydropyrimidine dehydrogenase (NADP+): su(r) (135794253).
- 5,6-Dihydrouracil => 3-Ureidopropionate. 5,6-Dihydrouracil + H2O <=> 3-Ureidopropionate (R02269, EC 3.5.2.2). Catalysed by dihydropyrimidinase: CRMP (135797167).
- Pantetheine => Pantetheine 4'-phosphate. ATP + Pantetheine <=> ADP + Pantetheine 4'-phosphate (R02971, EC 2.7.1.33). Catalysed by type II pantothenate kinase: fbl.
- N-((R)-Pantothenoyl)-L-cysteine => (R)-4'-Phosphopantothenoyl-L-cysteine. ATP + N-((R)-Pantothenoyl)-L-cysteine <=> ADP + (R)-4'-Phosphopantothenoyl-L-cysteine (R04391, EC 2.7.1.33). Catalysed by type II pantothenate kinase: fbl.
